Organism: Anaerotruncus colihominis. Proteins placed by automatic annotation (unreviewed entries).

Sub-pathway: phenylpyruvate from prephenate
Step 1 of 1: prephenate dehydratase (EC 4.2.1.51); chorismate mutase (EC 5.4.99.5). Genes: B5F11_03570 (A0A174RL70), D0435_01695 (A0A845QFJ4)
  prephenate + H(+) = 3-phenylpyruvate + CO2 + H2O [RHEA:21648]
  chorismate = prephenate [RHEA:13897]

Pathway: L-phenylalanine biosynthesis (amino-acid biosynthesis) in Anaerotruncus colihominis.
